Pathway: Spliceosome - Fusarium vanettenii
KEGG pathway nhe03040
Organism: Fusarium vanettenii (Eukaryotes > Fungi > Ascomycetes > Sordariomycetes)
Derived from the reference map by orthology, which does not show that the pathway is active here.
Class: Genetic Information Processing > Transcription

## Genes
  NECHADRAFT_74731: hypothetical protein [K12811; EC 5.6.2.7]
  NECHADRAFT_59311: hypothetical protein [K12812; EC 5.6.2.7]
  NECHADRAFT_63963: hypothetical protein [K12813; EC 5.6.2.6]
  NECHADRAFT_74360: hypothetical protein [K12816]
  NECHADRAFT_16505: hypothetical protein [K12817]
  NECHADRAFT_78145: hypothetical protein [K12819]
  NECHADRAFT_76709: hypothetical protein [K12820; EC 5.6.2.6]
  NECHADRAFT_100421: hypothetical protein [K12820; EC 5.6.2.6]
  NECHADRAFT_98762: hypothetical protein [K11086]
  NECHADRAFT_75034: hypothetical protein [K11087]
  NECHADRAFT_84833: hypothetical protein [K11096]
  NECHADRAFT_102714: hypothetical protein [K11097]
  NECHADRAFT_57133: hypothetical protein [K11098]
  NECHADRAFT_100222: hypothetical protein [K11093]
  NECHADRAFT_80502: hypothetical protein [K11095]
  NECHADRAFT_37667: hypothetical protein [K12821]
  NECHADRAFT_62059: hypothetical protein [K12823; EC 5.6.2.7]
  NECHADRAFT_63983: hypothetical protein [K11092]
  NECHADRAFT_90073: hypothetical protein [K11094]
  NECHADRAFT_67723: hypothetical protein [K12825]
  NECHADRAFT_98714: hypothetical protein [K12826]
  NECHADRAFT_96435: hypothetical protein [K12827]
  NECHADRAFT_100028: hypothetical protein [K12828]
  NECHADRAFT_47891: hypothetical protein [K12829]
  NECHADRAFT_60384: hypothetical protein [K12830]
  NECHADRAFT_36633: hypothetical protein [K12832]
  NECHADRAFT_74866: hypothetical protein [K12833]
  NECHADRAFT_92852: hypothetical protein [K12834]
  NECHADRAFT_60161: hypothetical protein [K12836]
  NECHADRAFT_38412: hypothetical protein [K12837]
  NECHADRAFT_91722: hypothetical protein [K12839]
  NECHADRAFT_41503: hypothetical protein [K12840]
  NECHADRAFT_67410: hypothetical protein [K12842]
  NECHADRAFT_61990: hypothetical protein [K12622]
  NECHADRAFT_85726: hypothetical protein [K12623]
  NECHADRAFT_102824: hypothetical protein [K12624]
  NECHADRAFT_59475: hypothetical protein [K12626]
  NECHADRAFT_95663: hypothetical protein [K12843]
  NECHADRAFT_90152: hypothetical protein [K12662]
  NECHADRAFT_103056: hypothetical protein [K12844]
  NECHADRAFT_69255: small nucleolar ribonucleoprotein SNU13 [K12845]
  NECHADRAFT_101713: expressed protein [K12846]
  NECHADRAFT_49567: hypothetical protein [K12847]
  NECHADRAFT_92512: hypothetical protein [K11984]
  NECHADRAFT_41250: hypothetical protein [K12849]
  NECHADRAFT_30919: hypothetical protein [K12852]
  NECHADRAFT_30656: hypothetical protein [K12854; EC 5.6.2.6]
  NECHADRAFT_41615: hypothetical protein [K12855]
  NECHADRAFT_43203: hypothetical protein [K12856]
  NECHADRAFT_43255: hypothetical protein [K12857]
  NECHADRAFT_92729: hypothetical protein [K12858; EC 5.6.2.7]
  NECHADRAFT_104068: hypothetical protein [K12859]
  NECHADRAFT_70215: hypothetical protein [K10599; EC 2.3.2.27]
  NECHADRAFT_76500: hypothetical protein [K12860]
  NECHADRAFT_80338: hypothetical protein [K12861]
  NECHADRAFT_65387: hypothetical protein [K12862]
  NECHADRAFT_94621: hypothetical protein [K12864]
  NECHADRAFT_65752: hypothetical protein [K03283]
  NECHADRAFT_57571: hypothetical protein [K03283]
  NECHADRAFT_49225: hypothetical protein [K06063]
  NECHADRAFT_43758: hypothetical protein [K12867]
  NECHADRAFT_37870: hypothetical protein [K12868]
  NECHADRAFT_89909: hypothetical protein [K12869]
  NECHADRAFT_80870: hypothetical protein [K12870]
  NECHADRAFT_35779: hypothetical protein [K12733; EC 5.2.1.8]
  NECHADRAFT_80411: hypothetical protein [K12871]
  NECHADRAFT_103897: hypothetical protein [K12872]
  NECHADRAFT_73610: hypothetical protein [K12873]
  NECHADRAFT_83881: hypothetical protein [K12874]
  NECHADRAFT_49375: hypothetical protein [K13025; EC 5.6.2.7]
  NECHADRAFT_75628: hypothetical protein [K12876]
  NECHADRAFT_100797: hypothetical protein [K12877]
  NECHADRAFT_46674: hypothetical protein [K12878]
  NECHADRAFT_62693: hypothetical protein [K12879]
  NECHADRAFT_89915: hypothetical protein [K12880]
  NECHADRAFT_104111: hypothetical protein [K12881]
  NECHADRAFT_80054: hypothetical protein [K12881]
  NECHADRAFT_63552: hypothetical protein [K12882]
  NECHADRAFT_102776: hypothetical protein [K12883]
  NECHADRAFT_72372: hypothetical protein [K12897]
